A KEGG organism pathway
Organism: Xanthomonas oryzae pv. oryzicola BLS256 (Prokaryotes > Bacteria > other Gammaproteobacteria > Xanthomonas)
The steps and any description are KEGG's general ones. This genome's genes are matched to them by orthology.

Reactions
- Malonyl-CoA + Acyl-carrier protein => Malonyl-[acyl-carrier protein]. Malonyl-CoA + Acyl-carrier protein <=> CoA + Malonyl-[acyl-carrier protein] (R01626, EC 2.3.1.39). Catalysed by [acyl-carrier-protein] S-malonyltransferase: fabD (XOC_1174).
- Apo-[acyl-carrier protein] => Acyl-carrier protein. CoA + Apo-[acyl-carrier protein] <=> Adenosine 3',5'-bisphosphate + Acyl-carrier protein (R01625, EC 2.7.8.7). Catalysed by enterobactin synthetase component D / holo-[acyl-carrier protein] synthase: XOC_2573.

Other genes on the map
- XOC_0422: xanthomonadin biosynthesis acyl carrier protein [K02078]
- acpP (XOC_1176): acyl carrier protein [K02078]

The pathway described above: Mycolic acid biosynthesis - Xanthomonas oryzae pv. oryzicola BLS256
KEGG pathway xor00074
Class: Metabolism > Lipid metabolism

Mycolic acids are alpha-alkyl, beta-hydroxy long-chain fatty acids, which are essential components of the cell walls of mycobacteria and related bacteria such as Nocardia and Rhodococcus. The structures of mycolic acids are composed of a meromycolic chain and an alpha-branch. Functional groups and carbon chain lengths vary depending on the genus, species and strain levels of bacteria. Corynebacteria also synthesize mycolic acids, called corynomycolic acids, which are shorter and less modified than mycobacterial mycolic acids. In mycobacteria, the biosynthetic pathway starts with de novo synthesis and elongation of fatty acids by FAS I and FAS II, respectively. FAS II products undergo further elongation, desaturation and modification to produce meromycolic acids, while carboxylation of very-long-chain acyl-CoA further elongated by FAS I yields carboxyacyl-CoA (alpha-branch). Mycolic beta-ketoester formed by condensation of the activated meromycolic chain and the carboxylated acyl chain, upon reduction, leads to the mature mycolate, TMM (trehalose monomycolate). Mycolyltransferase (Ag85) then catalyzes the transfer of a mycolate from TMM to the cell wall arabinogalactan and to other TMMs to form mAGP and TDM (trehalose dimycolate), respectively.
